Fructose and mannose metabolism in Geobacillus stearothermophilus ATCC 7953
Subsystem of AGORA2 Geobacillus stearothermophilus ATCC 7953, a genome-scale metabolic model of Geobacillus stearothermophilus ATCC 7953, version 2.01. It holds 11 reactions and 9 genes.
Reactions are grouped by the subsystem they have in other AGORA2 strains.

- D-Fructose 1-phosphate <=> Dihydroxyacetone phosphate + D-Glyceraldehyde in the cytoplasm. D-Fructose 1-Phosphate D-Glyceraldehyde-3-Phosphate-Lyase (EC 4.1.2.13), encoded by g.241233.CDS.3001. Rhea 30854; KEGG R02568; MetaNetX MNXR99460.
- ATP + D-Glyceraldehyde => ADP + Glyceraldehyde 3-phosphate + proton in the cytoplasm. Triokinase (EC 2.7.1.28), encoded by g.241233.CDS.1913. KEGG R01059; MetaNetX MNXR104940.
- ATP + L-fucose => ADP + L-Fucose 1-phosphate + proton in the cytoplasm. Fucokinase (EC 2.7.1.52), encoded by g.241233.CDS.2420. MetaNetX MNXR99595.
- ATP + D-Mannose => ADP + proton + D-Mannose 6-phosphate in the cytoplasm. Hexokinase (D-Mannose:ATP) (EC 2.7.1.1, 2.7.1.7), no gene assigned. Rhea 11031; KEGG R01326; MetaNetX MNXR95795.
- D-Mannose 6-phosphate <=> D-Fructose 6-phosphate in the cytoplasm. Mannose-6-Phosphate Isomerase (EC 5.3.1.8), encoded by g.241233.CDS.2462. KEGG R01819; MetaNetX MNXR101382.
- D-Mannose 1-phosphate <=> D-Mannose 6-phosphate in the cytoplasm. Phosphomannomutase (EC 5.4.2.8), encoded by g.241233.CDS.596. Rhea 11143; KEGG R01818; MetaNetX MNXR101729.
- GTP + proton + D-Mannose 1-phosphate => GDP-alpha-D-mannose(2-) + Diphosphate in the cytoplasm. mannose-1-phosphate guanylyltransferase (EC 2.7.7.13), encoded by g.241233.CDS.596 or g.241233.CDS.596. Rhea 15232; KEGG R00885; MetaNetX MNXR101375.
- GDP + proton + D-Mannose 1-phosphate => GDP-alpha-D-mannose(2-) + hydrogenphosphate in the cytoplasm. Mannose-1-Phosphate Guanylyltransferase (GDP) (EC 2.7.7.22), encoded by g.241233.CDS.775 or g.241233.CDS.775. Rhea 12908; KEGG R00883; MetaNetX MNXR101376.
- Water + mannotriose (beta-1,4) <=> D-Galactose + Melibiose in the cytoplasm. Alpha-galactosidase (EC 3.2.1.22), encoded by g.241233.CDS.223. MetaNetX MNXR79744.
- D-glucose <=> D-Fructose in the cytoplasm. xylose isomerase (EC 5.3.1.5), encoded by g.241233.CDS.2115. MetaNetX MNXR93649.
- ATP + D-Fructose => ADP + D-Fructose 6-phosphate + proton in the cytoplasm. Hexokinase (D-Fructose:ATP) (EC 2.7.1.1, 2.7.1.4), encoded by g.241233.CDS.171. KEGG R00867; MetaNetX MNXR100614.

Genes: g.241233.CDS.3001, g.241233.CDS.2420, g.241233.CDS.171, g.241233.CDS.596, g.241233.CDS.775, g.241233.CDS.2462, g.241233.CDS.223, g.241233.CDS.1913, g.241233.CDS.2115